One subsystem of EMBL GEMs Mycobacterium acapulcensis CSURP1424, a genome-scale metabolic model of Mycobacterium acapulcensis CSURP1424: 4 reactions.
The model file names no subsystems; reactions are grouped by the subsystem or pathway that their identifiers have in BiGG, VMH, KEGG or MetaCyc, so a group may be only a fragment of its pathway.

1. Galactosyltransferase LPS O antigen biosynthesis
   Undecaprenyl phosphate + UDPgalactose → UMP + Undecaprenyl-diphosphate-galactose  (cytosol)

2. Rhamnosyl transferase LPS O antigen biosynthesis
   DTDP-L-rhamnose + Undecaprenyl-diphosphate-galactose → DTDP + H+ + Undecaprenyl-diphosphate-galactose-rhamnose  (cytosol)

3. Mannosyl transferase LPS O antigen biosynthesis
   GDP-D-mannose + Undecaprenyl-diphosphate-galactose-rhamnose → GDP + H+ + Undecaprenyl-diphosphate-galactose-rhamnose-mannose  (cytosol)

4. Abequosyl transferase LPS O antigen biosynthesis
   Undecaprenyl-diphosphate-galactose-rhamnose-mannose + CDP-abequose → CDP + H+ + Undecaprenyl diphosphate galactose-rhamnose-mannose-abequose  (cytosol)

Subsystem: Lipopolysaccharide Biosynthesis / Recycling